Organism: Citrus clementina
Source: MapMan bin assignment (PLAZA 5.0)

Component (1):
- LOC18050675 (transcription elongation factor SPT4 homolog 2)

Component (1):
LOC18043019

MapMan bin: RNA biosynthesis > RNA polymerase II-dependent transcription > transcription elongation > SPT4-SPT5 transcription elongation complex
Identifier: 15.3.5.3
Parent bin: RNA biosynthesis > RNA polymerase II-dependent transcription > transcription elongation
Child terms with annotated genes: RNA biosynthesis > RNA polymerase II-dependent transcription > transcription elongation > SPT4-SPT5 transcription elongation complex > component SPT4 (1); RNA biosynthesis > RNA polymerase II-dependent transcription > transcription elongation > SPT4-SPT5 transcription elongation complex > component SPT5 (1)
